A pathway in Gallus gallus.

How the pathway is wired (the order is not curated; it follows the arrows of the diagram):
1. Ca²⁺ leads to Ca²⁺ (stimulated by (CACNA1E, CACNA1A, CACNA1B), (CACNA1S, CACNA1C, CACNA1D))
2. Epinephrine binds Adrenergic receptor (ADRB1, ADRB3, ADRB2)
3. Adrenergic receptor (ADRB1, ADRB3, ADRB2) leads to GNAS (inhibited by Arrestin/GRK)
4. GNAS leads to (CACNA1E, CACNA1A, CACNA1B)
5. GNAS leads to Adenylyl cyclases
6. GNAS leads to G bg
7. Adenylyl cyclases leads to cAMP (also taking part, side not shown in the drawing: ATP)
8. cAMP leads to Protein kinase A
9. Protein kinase A leads to (CACNA1E, CACNA1A, CACNA1B)
10. Protein kinase A inhibits IP3 receptors
11. Epinephrine binds Adrenergic receptor (ADRA1A, ADRA1D, ADRA1B)
12. Adrenergic receptor (ADRA1A, ADRA1D, ADRA1B) leads to GNAQ (inhibited by Arrestin/GRK)
13. Adrenergic receptor (ADRA1A, ADRA1D, ADRA1B) leads to G
14. Na⁺ leads to G alpha i/o/z (stimulated by (CHRM4, CHRM5), (CHRM2, CHRM1, CHRM3))
15. G alpha i/o/z leads to (KCNJ3, KCNJ5)
16. G alpha i/o/z leads to ANXA6
17. Acetylcholine binds (CHRM2, CHRM1, CHRM3)
18. (CHRM4, CHRM5) leads to G bg
19. (GNAQ, GNA11) leads to 2xPLCB3 complex
20. 2xPLCB3 complex leads to PIP2
21. PIP2 leads to IP3
22. PIP2 leads to DAG
23. IP3 leads to (CASQ1, CASQ2, CALR) (stimulated by (ITPR2, ITPR1, ITPR3))
24. IP3 leads to IP4
25. IP3 leads to IP3 receptors (dashed line)
26. (CASQ1, CASQ2, CALR) leads to Ca²⁺ (stimulated by (ITPR2, ITPR1, ITPR3))
27. IP4 leads to IP3 receptors
28. K⁺ leads to K⁺ (catalysed by (KCNJ3, KCNJ5))
29. K⁺ leads to K⁺ (with KCNB1)
30. (Calsequestrin, CALR, Ca²⁺) <-> Ca²⁺ (also taking part, side not shown in the drawing: (CASQ1, CASQ2, CALR))
31. Ca²⁺ stimulates (RYR2, RYR1, RYR3)
32. (RYR2, RYR1, RYR3) leads to Ca²⁺
33. STIM2 leads to ORAI1
34. Ca²⁺ leads to Ca²⁺ (stimulated by ORAI1)
35. FKBP1A leads to FKBP12 (promoted by Protein kinase A)
36. Na⁺ leads to Na⁺ (stimulated by Na+/K+ ATPase (ATP1A4, ATP1B1, FXYD2, ATP1B2, ATP1B3))
37. PLN + ATP leads to PLN {P} + ADP (promoted by CaM kinase, Protein kinase A)
38. Na⁺ leads to Na⁺ (stimulated by (SLC8A1, SLC8A3))
39. Ca²⁺ + ATP leads to Ca²⁺ + (Pi, ADP) (stimulated by (ATP2A3, ATP2A2))
40. Ca²⁺ + ATP leads to Ca²⁺ + (Pi, ADP) (stimulated by (ATP2B1, ATP2B3, ATP2B2))
41. Ca²⁺ <-> Ca²⁺ (with Connexin)
42. Ca²⁺ leads to Ca²⁺
43. Ca²⁺ leads to Ca²⁺ (stimulated by (CACNB1, CACNB3))
44. Ca²⁺ leads to Ca²⁺ (stimulated by (SLC8A1, SLC8A3))
45. K⁺ leads to K⁺ (stimulated by Na+/K+ ATPase (ATP1A4, ATP1B1, FXYD2, ATP1B2, ATP1B3))
46. Membrane depolarization leads to (CACNB1, CACNB3)

Also drawn, without a connecting line: Adenylyl cyclases (ADCY4, ADCY1, ADCY6, ADCY2, ADCY8, ADCY3, ADCY9, ADCY7); Protein kinase A (PRKACA, PRKACB, PRKAR1B, PRKAR1A, PRKAR2B, PRKAR2A); signaling; Regulators of G-protein (RGS6, RGS1, RGS20, RGS10, RGS14, RGS5, RGS18, RGS7, RGS19, RGS17, RGS16, RGS11, RGS4, RGS2, RGS9, RGS3); PKC inhibitor protein-1 (YWHAB, YWHAZ, YWHAH, SFN, YWHAE, YWHAQ, YWHAG); CaM kinase (CAMK2G, CAMK2A, CAMK4, CAMK2D, CAMK2B, CAMK1); GRK (GRK5, GRK4, GRK6); PKA Inhibitors (PKIB, PKIA, PKIG); Calmodulin (CALM1, CALM2, CALM3); beta; G (GNB4, GNB3, GNB5, GNB2, GNB1); Protein kinase C (PRKCB, PRKD1, PRKCD, PRKCE, PRKCZ, PRKCH, PRKCQ, PRKCA, PRKCG); Beta arrestin (ARRB2, ARRB1); PLN {P}; GNAI1; GNAI2; GNAI3; GNAO1; GNAZ; GJA1; GJA8; GJB1; GJA3; GJD2; GJB2; GJA4; GJA9; GJB3; GJA5; GJC2; GJB4; GJC3; GJB5

Members (134): CACNB1, STIM2, CALM1, CAMK2G, RYR2, RGS6, GNG2, ADCY1, CAMK2A, PRKCB, CACNA1E, GNG13, RGS1, ATP2B1, PRKACA, GNAI2, ATP2A3, GJA5, ADRA1A, GNB4, PLN, RGS20, GJA9, CALM2, PRKACB, RYR1, CAMK4, ADCY6, PKIB, RGS10, ADRA1D, ADRB1, RGS14, CACNA1S, CHRM4, CHRM2, CACNA1C, GJC3, KCNB1, ADCY2, GJA1, ITPR2, PRKAR1B, CACNA1D, CAMK2D, GNB3, CACNA1A, KCNJ3, RGS5, YWHAB, GNB5, KCNJ5, YWHAZ, YWHAH, GJA3, ITPR1, ATP2B2, GJB3, SFN, PRKD1, GNG12, GNAQ, GNG11, PRKCD, GNG7, GJB2, GNAI3, PRKCE, RGS18, RGS7, GRK5, PKIA, RYR3, ITPR3, ADCY8, RGS19, ADRA1B, FKBP1A, GJB1, GJA8, RGS17, ADCY3, YWHAE, ANXA6, GNA11, GNG5, ADCY9, RGS16, SLC8A1, YWHAQ, ADCY7, GNAZ, ADRB3, GJB5, CALR, RGS11, PRKCZ, PRKAR1A, PKIG, RGS4, PRKCH, PRKAR2B, PRKCQ, PRKCA, GJC2, GNB1, CASQ2, GNAO1, SLC8A3, ATP2A2, RGS2, GNAS, CACNA1B, GNAI1, CHRM3, RGS9, CHRM5, CAMK2B, GJA4, GNG4, YWHAG, CAMK1, CACNB3, GRK4, PRKAR2A, ADRB2, RGS3, GJD2, GRK6, ATP1B1, FXYD2, ATP1B2, ATP1B3, ORAI1

Compounds: ATP (CAS 1927-31-7), Epinephrine (HMDB0000068), Na⁺ (HMDB0000588), Acetylcholine (CAS 51-84-3), Pi (HMDB0001429), IP4 (CHEBI:16783), DAG, IP3 (Chemspider 388562), ADP (CAS 58-64-0), K⁺ (HMDB0000586), Ca²⁺ (HMDB0000464), cAMP (PubChem-compound 6076), PIP2 (HMDB0010032), ADP (HMDB0001341), Ca²⁺ (CHEBI:29108)

This is the pathway: Calcium regulation in cardiac cells
Gallus gallus pathway, WikiPathways WP536
This pathway was inferred from Homo sapiens pathway WP536.gpml (WP536_r139789) with a 81.0% conversion rate.
Classified as: cardiac muscle cell; calcium/calcium-mediated signaling pathway; cardiovascular system disease

Calcium is a common signaling molecule. Once it enters the cytoplasm, it exerts allosteric regulatory effects on many enzymes and proteins. Calcium can act in signal transduction after influx resulting from activation of ion channels or as a second messenger caused by indirect signal transduction pathways such as G protein-coupled receptors. Movement of calcium ions from the extracellular matrix to the cytoplasm alters membrane depolarization. This is seen in the heart, during the plateau phase of ventricular contraction. In this example, calcium acts to maintain depolarization of the heart.

Source: Wikipedia

Proteins on this pathway have targeted assays available via the CPTAC Assay Portal

Diagram labels: L-type Ca²⁺ channel; M1 muscarinic receptor; Beta gamma; Repolarization; Sarcoplasmic reticulum; Cytosol; IP3 receptors; Dihydropyridine-sensitive; Na⁺/Ca²⁺ exchanger; G alpha i/o/z; Gap junctions (connexins)
Notes on components:
- ADCY4: There is no SwissProt entry for a full-length sequence in mouse. This EST is from the Affymetrix Murine6500 chip.
- ADCY6: There is no SwissProt entry for a full-length sequence in mouse. This EST is from the Affymetrix Murine6500 chip.
- DAG: DAG = aspartate-alanine-glycine
- ADCY2: There is no SwissProt entry for a full-length sequence in mouse. This EST is from the Affymetrix Murine6500 chip.
- YWHAZ: PMID: 9861170 PMID: 1317796
- PRKCE: This EST is listed on the Affymetrix Murine6500 chip. The SwissProt entry name is KPCE MOUSE.
References:
- Marks AR (2003) Calcium and the heart: a question of life and death. J Clin Invest. PMID 12618512